# Bacterial chemotaxis - Moritella marina
KEGG pathway mmaa02030
Organism: Moritella marina (Prokaryotes > Bacteria > other Gammaproteobacteria > Moritella)
Genes are placed on KEGG's reference pathway by orthology. The organism may not use every step.
Only part of this genome's gene assignments is listed here.
Class: Cellular Processes > Cell motility

Interactions and regulation (reference wiring, genes placed by orthology):
- Key: -> activation, -| inhibition, => induced expression, =| repressed expression, --- binding, -+- dissociation, ..> indirect effect, -/- lost interaction, ... state change.
- FR932_01990 [cheA]/FR932_16880 [cheA] -> FR932_01995 [cheB]/FR932_16865 [cheB]; FR932_01290 [cheV] (phosphorylation)
- FR932_01995 [cheB]/FR932_16865 [cheB] -> FR932_00595 [mcp] group (FR932_00595 [mcp], FR932_03955 [mcp], FR932_05260 [mcp], FR932_05535 [mcp], FR932_07195 [mcp], FR932_13350 [mcp], FR932_20000 [mcp]) (demethylation, inhibition)
- FR932_00595 [mcp] group -> FR932_01990 [cheA]/FR932_16880 [cheA]
- FR932_01295 [cheR]/FR932_16870 [cheR] -> FR932_00595 [mcp] group (methylation, inhibition)
- the complex of fliN + fliM + fliG ..> pomA
- Maltose -> malE
- D-Ribose -> rbsB

Genes:
- FR932_01295: protein-glutamate O-methyltransferase CheR [K00575; EC 2.1.1.80]
- FR932_16870: protein-glutamate O-methyltransferase CheR [K00575; EC 2.1.1.80]
- fliG (FR932_01895): flagellar motor switch protein FliG [K02410]
- fliM (FR932_01925): flagellar motor switch protein FliM [K02416]
- fliN (FR932_01930): flagellar motor switch protein FliN [K02417]
- pomA (FR932_00195): chemotaxis protein MotA [K02556]
- FR932_00595: methyl-accepting chemotaxis protein [K03406]
- FR932_03955: methyl-accepting chemotaxis protein [K03406]
- FR932_05260: methyl-accepting chemotaxis protein [K03406]
- FR932_05535: methyl-accepting chemotaxis protein [K03406]
- FR932_07195: methyl-accepting chemotaxis protein [K03406]
- FR932_13350: methyl-accepting chemotaxis protein [K03406]
- FR932_20000: methyl-accepting chemotaxis protein [K03406]
- FR932_01990: chemotaxis protein CheA [K03407; EC 2.7.13.3]
- FR932_16880: chemotaxis protein CheA [K03407; EC 2.7.13.3]
- FR932_01995: chemotaxis response regulator protein-glutamate methylesterase [K03412; EC 3.1.1.61, 3.5.1.44]
- FR932_16865: chemotaxis response regulator protein-glutamate methylesterase [K03412; EC 3.1.1.61, 3.5.1.44]
- FR932_01290: chemotaxis protein CheV [K03415]
- malE (FR932_02395): maltose/maltodextrin transport system substrate-binding protein [K10108]
- rbsB (FR932_00280): ribose transport system substrate-binding protein [K10439]
